# Fructose and mannose metabolism - Parascardovia denticolens
KEGG pathway pdo00051
Organism: Parascardovia denticolens (Prokaryotes > Bacteria > Actinomycetota > Parascardovia)
Projected from a reference pathway through KEGG orthologs, so not all of it need apply to this organism.
Class: Metabolism > Carbohydrate metabolism

GDP-Man biosynthesis, Fru-6P => GDP-Man (module M01000, partly present):
(1) D-Fructose 6-phosphate <=> D-Mannose 6-phosphate. D-Mannose 6-phosphate <=> D-Fructose 6-phosphate (R00772, EC 5.3.1.8). Catalysed by mannose-6-phosphate isomerase: PSDT_1138.
(2) D-Mannose 6-phosphate <=> D-Mannose 1-phosphate. Reaction R01818. No gene is listed for this step.
(3) D-Mannose 1-phosphate => GDP-mannose. GTP + D-Mannose 1-phosphate <=> Diphosphate + GDP-mannose (R00885, EC 2.7.7.13). Catalysed by mannose-1-phosphate guanylyltransferase: PSDT_0221.

Further reactions:
- D-Fructose => D-Fructose 6-phosphate. ATP + D-Fructose <=> ADP + D-Fructose 6-phosphate (R00760, EC 2.7.1.4). Catalysed by fructokinase: PSDT_0641, PSDT_0670.
- D-Fructose 1,6-bisphosphate <=> D-Glyceraldehyde 3-phosphate. D-Fructose 1,6-bisphosphate <=> Glycerone phosphate + D-Glyceraldehyde 3-phosphate (R01068, EC 4.1.2.13). Catalysed by fructose-bisphosphate aldolase, class II: PSDT_0080.
- D-Glyceraldehyde 3-phosphate <=> Glycerone phosphate (R01015, EC 5.3.1.1). Catalysed by triosephosphate isomerase (TIM): PSDT_0820.
- D-Fructose 1-phosphate <=> Glycerone phosphate + D-Glyceraldehyde (R02568, EC 4.1.2.13). Catalysed by fructose-bisphosphate aldolase, class II: PSDT_0080.

Compounds on the reference map, across all species:
D-Fructose 6-phosphate; D-Fructose; GDP-mannose; Glycerone phosphate; D-Glyceraldehyde 3-phosphate; D-Mannose; (S)-Lactate; L-Sorbose; alpha-D-Glucose; D-Mannose 6-phosphate; GDP-L-fucose; D-Fructose 1,6-bisphosphate; Mannitol; (S)-Lactaldehyde; Mannan; L-Rhamnose; D-Glyceraldehyde; D-Mannose 1-phosphate; D-Mannitol 1-phosphate; beta-D-Fructose 2,6-bisphosphate; D-Sorbitol; L-Rhamnulose; GDP-D-mannuronate; L-Fucose; D-Fructose 1-phosphate; Sorbitol 6-phosphate; L-Fuculose 1-phosphate; L-Rhamnulose 1-phosphate; GDP-4-dehydro-6-deoxy-D-mannose; Fructan; D-Allose; L-Fuconate; L-Fuculose; (Alginate)n; L-Rhamnonate; L-Rhamnofuranose; 1,4-beta-D-Mannan; Sorbose 1-phosphate; D-Allose 6-phosphate; GDP-6-deoxy-D-talose; L-Fucose 1-phosphate; L-Rhamnono-1,4-lactone; GDP-6-deoxy-D-mannose; beta-D-Fructose 2-phosphate; 2-Dehydro-3-deoxy-L-fuconate; 2-Dehydro-3-deoxy-L-rhamnonate; (beta-D-Mannuronate)n; Oligouronide with 4-deoxy-alpha-L-erythro-hex-4-enopyranuronosyl group; ADP-mannose; 2-(alpha-D-Mannosyl)-3-phosphoglycerate; 2-O-(alpha-D-Mannosyl)-D-glycerate; L-Fucono-1,5-lactone; D-Allulose 6-phosphate; 2,4-Diketo-3-deoxy-L-fuconate; beta-L-Fucopyranose

Related pathways:
- Glycolysis / Gluconeogenesis; Galactose metabolism; Amino sugar and nucleotide sugar metabolism; Pyruvate metabolism
